LPS oligosaccharide biosynthesis in Helicobacter pylori 26695

Class: Lipopolysaccharide biosynthesis. Proteins placed by automatic annotation (unreviewed entries).

Member: 4-galactosyl-N-acetylglucosaminide 3-alpha-L-fucosyltransferase (EC 2.4.1.152). Genes: HP_0379 (O25142), HP_0651 (O25366)
  a beta-D-galactosyl-(1->4)-N-acetyl-beta-D-glucosaminyl derivative + GDP-beta-L-fucose = a beta-D-galactosyl-(1->4)-[alpha-L-fucosyl-(1->3)]-N-acetyl-beta-D-glucosaminyl derivative + GDP + H(+) [RHEA:14257]
